Organism: Ananas comosus
Source: MapMan bin assignment (PLAZA 5.0)

Genes assigned to this bin (7):
Aco026874, Aco008498, Aco009139, Aco018874, LOC109724294, Aco020841, LOC109719331

MapMan bin: Vesicle trafficking > post-Golgi trafficking > coat protein recruiting > ARF-GTPase activation > class II ARF-GAP protein
Identifier: 22.3.2.3.2
Parent bin: Vesicle trafficking > post-Golgi trafficking > coat protein recruiting > ARF-GTPase activation
